A KEGG organism pathway
Organism: Flavobacterium flavipigmentatum (Prokaryotes > Bacteria > Bacteroidota > Flavobacterium)
The steps and any description are KEGG's general ones. This genome's genes are matched to them by orthology.

[Reaction sequence 1]
1) Pyruvate + Thiamin diphosphate => 2-(alpha-Hydroxyethyl)thiamine diphosphate. Pyruvate + Thiamin diphosphate <=> 2-(alpha-Hydroxyethyl)thiamine diphosphate + CO2 (R00014, EC 1.2.4.1). Catalysed by pyruvate dehydrogenase E1 component subunit alpha: pdhA (LNP22_07570); pyruvate dehydrogenase E1 component subunit beta: LNP22_07210.
2) 2-(alpha-Hydroxyethyl)thiamine diphosphate + Enzyme N6-(lipoyl)lysine <=> [Dihydrolipoyllysine-residue acetyltransferase] S-acetyldihydrolipoyllysine + Thiamin diphosphate (R03270, EC 1.2.4.1). Catalysed by pyruvate dehydrogenase E1 component subunit alpha: pdhA; pyruvate dehydrogenase E1 component subunit beta: LNP22_07210.
3) [Dihydrolipoyllysine-residue acetyltransferase] S-acetyldihydrolipoyllysine => Acetyl-CoA + Enzyme N6-(dihydrolipoyl)lysine. Acetyl-CoA + Enzyme N6-(dihydrolipoyl)lysine <=> CoA + [Dihydrolipoyllysine-residue acetyltransferase] S-acetyldihydrolipoyllysine (R02569, EC 2.3.1.12). Catalysed by pyruvate dehydrogenase E2 component (dihydrolipoyllysine-residue acetyltransferase): LNP22_07565.
  Alternative to steps 1-3: Pyruvate => Acetyl-CoA. Pyruvate + CoA + NAD+ <=> Acetyl-CoA + CO2 + NADH + H+ (R00209, EC 1.2.1.104). Catalysed by pyruvate dehydrogenase E1 component subunit alpha: pdhA; pyruvate dehydrogenase E1 component subunit beta: LNP22_07210; dihydrolipoyl dehydrogenase: lpdA (LNP22_10100), lpdA (LNP22_16900); pyruvate dehydrogenase E2 component (dihydrolipoyllysine-residue acetyltransferase): LNP22_07565.
4) Enzyme N6-(dihydrolipoyl)lysine <=> Enzyme N6-(lipoyl)lysine. Enzyme N6-(dihydrolipoyl)lysine + NAD+ <=> Enzyme N6-(lipoyl)lysine + NADH + H+ (R07618, EC 1.8.1.4). Catalysed by dihydrolipoyl dehydrogenase: lpdA.

[Reaction sequence 2]
1) Octanoyl-[acp] => [Lipoyl-carrier protein E2]-N6-octanoyl-L-lysine. Octanoyl-[acp] + Lipoyl-carrier protein E2 <=> [Lipoyl-carrier protein E2]-N6-octanoyl-L-lysine + Acyl-carrier protein (R12427, EC 2.3.1.181). Catalysed by lipoyl(octanoyl) transferase: lipB (LNP22_09480).
2) [Lipoyl-carrier protein E2]-N6-octanoyl-L-lysine => Enzyme N6-(dihydrolipoyl)lysine. [Lipoyl-carrier protein E2]-N6-octanoyl-L-lysine + [Fe-S] cluster scaffold protein carrying a [4Fe-4S]2+ cluster + 2 S-Adenosyl-L-methionine + 2 Reduced [2Fe-2S] ferredoxin + 8 H+ <=> Enzyme N6-(dihydrolipoyl)lysine + [Fe-S] cluster scaffold protein + 2 Hydrogen sulfide + 4 Fe2+ + 2 L-Methionine + 2 5'-Deoxyadenosine + 2 Oxidized [2Fe-2S] ferredoxin (R12423, EC 2.8.1.8). Catalysed by lipoyl synthase: lipA (LNP22_01475).
3) From the substrate of step 1: Octanoyl-[acp] => [Glycine cleavage system H]-N6-octanoyl-L-lysine. Octanoyl-[acp] + Glycine cleavage system H <=> [Glycine cleavage system H]-N6-octanoyl-L-lysine + Acyl-carrier protein (R12428, EC 2.3.1.181). Catalysed by lipoyl(octanoyl) transferase: lipB.
4) [Glycine cleavage system H]-N6-octanoyl-L-lysine => Dihydrolipoylprotein. [Glycine cleavage system H]-N6-octanoyl-L-lysine + [Fe-S] cluster scaffold protein carrying a [4Fe-4S]2+ cluster + 2 S-Adenosyl-L-methionine + 2 Reduced [2Fe-2S] ferredoxin + 8 H+ <=> Dihydrolipoylprotein + [Fe-S] cluster scaffold protein + 2 Hydrogen sulfide + 4 Fe2+ + 2 L-Methionine + 2 5'-Deoxyadenosine + 2 Oxidized [2Fe-2S] ferredoxin (R12424, EC 2.8.1.8). Catalysed by lipoyl synthase: lipA.

[Reaction sequence 3]
1) Glycine + Lipoylprotein <=> [Protein]-S8-aminomethyldihydrolipoyllysine + CO2 (R03425, EC 1.4.4.2). Catalysed by glycine cleavage system P protein (glycine dehydrogenase): gcvP (LNP22_02550).
2) [Protein]-S8-aminomethyldihydrolipoyllysine + Tetrahydrofolate <=> Dihydrolipoylprotein + 5,10-Methylenetetrahydrofolate + Ammonia (R04125, EC 2.1.2.10). Catalysed by glycine cleavage system T protein (aminomethyltransferase): gcvT (LNP22_12065).
3) Dihydrolipoylprotein <=> Lipoylprotein. Dihydrolipoylprotein + NAD+ <=> Lipoylprotein + NADH + H+ (R03815, EC 1.8.1.4). Catalysed by dihydrolipoyl dehydrogenase: lpdA.
4) From the substrate of step 2: Glycine + Tetrahydrofolate => Ammonia + 5,10-Methylenetetrahydrofolate. Glycine + Tetrahydrofolate + NAD+ <=> 5,10-Methylenetetrahydrofolate + Ammonia + CO2 + NADH + H+ (R01221, EC 1.4.1.27). Catalysed by glycine cleavage system P protein (glycine dehydrogenase): gcvP; dihydrolipoyl dehydrogenase: lpdA; glycine cleavage system T protein (aminomethyltransferase): gcvT; glycine cleavage system H protein: gcvH (LNP22_07980).

[Further reactions]
  2-Oxoglutarate + Thiamin diphosphate => 3-Carboxy-1-hydroxypropyl-ThPP. 2-Oxoglutarate + Thiamin diphosphate <=> 3-Carboxy-1-hydroxypropyl-ThPP + CO2 (R00621, EC 1.2.4.2). Catalysed by 2-oxoglutarate dehydrogenase E1 component: LNP22_06350.
  3-Carboxy-1-hydroxypropyl-ThPP + Enzyme N6-(lipoyl)lysine <=> [Dihydrolipoyllysine-residue succinyltransferase] S-succinyldihydrolipoyllysine + Thiamin diphosphate (R03316, EC 1.2.4.2). Catalysed by 2-oxoglutarate dehydrogenase E1 component: LNP22_06350.
  Links Thiamin diphosphate + 3-Methyl-2-oxobutanoic acid and 2-Methyl-1-hydroxypropyl-ThPP. 3-Methyl-2-oxobutanoic acid + Thiamin diphosphate <=> 2-Methyl-1-hydroxypropyl-ThPP + CO2 (R07599, EC 1.2.4.4). Catalysed by 2-oxoisovalerate dehydrogenase E1 component: LNP22_13960.
  Links 2-Methyl-1-hydroxypropyl-ThPP + Enzyme N6-(lipoyl)lysine and Thiamin diphosphate + [Dihydrolipoyllysine-residue (2-methylpropanoyl)transferase] S-(2-methylpropanoyl)dihydrolipoyllysine. 2-Methyl-1-hydroxypropyl-ThPP + Enzyme N6-(lipoyl)lysine <=> [Dihydrolipoyllysine-residue (2-methylpropanoyl)transferase] S-(2-methylpropanoyl)dihydrolipoyllysine + Thiamin diphosphate (R07600, EC 1.2.4.4). Catalysed by 2-oxoisovalerate dehydrogenase E1 component: LNP22_13960.
  Links Thiamin diphosphate + 4-Methyl-2-oxopentanoate and 3-Methyl-1-hydroxybutyl-ThPP. 4-Methyl-2-oxopentanoate + Thiamin diphosphate <=> 3-Methyl-1-hydroxybutyl-ThPP + CO2 (R07601, EC 1.2.4.4). Catalysed by 2-oxoisovalerate dehydrogenase E1 component: LNP22_13960.
  Links 3-Methyl-1-hydroxybutyl-ThPP + Enzyme N6-(lipoyl)lysine and Thiamin diphosphate + [Dihydrolipoyllysine-residue (2-methylpropanoyl)transferase] S-(3-methylbutanoyl)dihydrolipoyllysine. 3-Methyl-1-hydroxybutyl-ThPP + Enzyme N6-(lipoyl)lysine <=> [Dihydrolipoyllysine-residue (2-methylpropanoyl)transferase] S-(3-methylbutanoyl)dihydrolipoyllysine + Thiamin diphosphate (R07602, EC 1.2.4.4). Catalysed by 2-oxoisovalerate dehydrogenase E1 component: LNP22_13960.
  Links Thiamin diphosphate + (S)-3-Methyl-2-oxopentanoic acid and 2-Methyl-1-hydroxybutyl-ThPP. (S)-3-Methyl-2-oxopentanoic acid + Thiamin diphosphate <=> 2-Methyl-1-hydroxybutyl-ThPP + CO2 (R07603, EC 1.2.4.4). Catalysed by 2-oxoisovalerate dehydrogenase E1 component: LNP22_13960.
  Links 2-Methyl-1-hydroxybutyl-ThPP + Enzyme N6-(lipoyl)lysine and Thiamin diphosphate + [Dihydrolipoyllysine-residue (2-methylpropanoyl)transferase] S-(2-methylbutanoyl)dihydrolipoyllysine. 2-Methyl-1-hydroxybutyl-ThPP + Enzyme N6-(lipoyl)lysine <=> [Dihydrolipoyllysine-residue (2-methylpropanoyl)transferase] S-(2-methylbutanoyl)dihydrolipoyllysine + Thiamin diphosphate (R07604, EC 1.2.4.4). Catalysed by 2-oxoisovalerate dehydrogenase E1 component: LNP22_13960.
  [Dihydrolipoyllysine-residue succinyltransferase] S-glutaryldihydrolipoyllysine => Enzyme N6-(dihydrolipoyl)lysine + Glutaryl-CoA. Glutaryl-CoA + Enzyme N6-(dihydrolipoyl)lysine <=> CoA + [Dihydrolipoyllysine-residue succinyltransferase] S-glutaryldihydrolipoyllysine (R02571, EC 2.3.1.61). Catalysed by 2-oxoglutarate dehydrogenase E2 component (dihydrolipoamide succinyltransferase): odhB (LNP22_06345), LNP22_18120.
  [Dihydrolipoyllysine-residue succinyltransferase] S-succinyldihydrolipoyllysine => Succinyl-CoA + Enzyme N6-(dihydrolipoyl)lysine. Succinyl-CoA + Enzyme N6-(dihydrolipoyl)lysine <=> CoA + [Dihydrolipoyllysine-residue succinyltransferase] S-succinyldihydrolipoyllysine (R02570, EC 2.3.1.61). Catalysed by 2-oxoglutarate dehydrogenase E2 component (dihydrolipoamide succinyltransferase): odhB, LNP22_18120.

Name of this pathway: Lipoic acid metabolism - Flavobacterium flavipigmentatum
KEGG pathway ffv00785
Class: Metabolism > Metabolism of cofactors and vitamins

[Modules complete in this genome]
  Glycine cleavage system (M00621)
  Pyruvate oxidation, pyruvate => acetyl-CoA (M00307)
  Lipoic acid biosynthesis, plants and bacteria, octanoyl-ACP => dihydrolipoyl-E2/H (M00881)
